Menaquinone biosynthesis in Acrocarpospora macrocephala

Class: Quinol/quinone metabolism. Proteins placed by automatic annotation (unreviewed entries).

Sub-pathway: menaquinol from 1,4-dihydroxy-2-naphthoate
Step 1 of 2: 1,4-dihydroxy-2-naphthoate polyprenyltransferase (EC 2.5.1.74). Genes: menA (Amac_106350, A0A5M3X5R6)
  an all-trans-polyprenyl diphosphate + 1,4-dihydroxy-2-naphthoate + H(+) = a 2-demethylmenaquinol + CO2 + diphosphate [RHEA:26478]
Step 2 of 2: demethylmenaquinone methyltransferase (EC 2.1.1.163). Genes: menG (Amac_017620, A0A5M3WGD2)
  a 2-demethylmenaquinol + S-adenosyl-L-methionine = a menaquinol + S-adenosyl-L-homocysteine + H(+) [RHEA:42640]

Not placed at a step:
Member: o-succinylbenzoate synthase (EC 4.2.1.113). Genes: menC_2 (Amac_059920, A0A5M3WSQ7)
  (1R,6R)-6-hydroxy-2-succinyl-cyclohexa-2,4-diene-1-carboxylate = 2-succinylbenzoate + H2O [RHEA:10196]
Member: 2-succinyl-5-enolpyruvyl-6-hydroxy-3-cyclohexene-1-carboxylic-acid synthase (EC 2.2.1.9). Genes: menD (Amac_059910, A0A5M3WU17)
  isochorismate + 2-oxoglutarate + H(+) = 5-enolpyruvoyl-6-hydroxy-2-succinyl-cyclohex-3-ene-1-carboxylate + CO2 [RHEA:25593]
Member: 1,4-dihydroxy-2-naphthoyl-CoA synthase (EC 4.1.3.36). Genes: menB (Amac_064660, A0A5M3WY89)
  2-succinylbenzoyl-CoA + H(+) = 1,4-dihydroxy-2-naphthoyl-CoA + H2O [RHEA:26562]
Other members. Genes: menC_1 (Amac_050270, A0A5M3WS51), menC_4 (Amac_105360, A0A5M3XFT3)
